Valine, leucine and isoleucine degradation - Acidovorax ebreus
KEGG pathway dia00280
Organism: Acidovorax ebreus (Prokaryotes > Bacteria > Betaproteobacteria > Diaphorobacter)
Projected from a reference pathway through KEGG orthologs, so not all of it need apply to this organism.
Class: Metabolism > Amino acid metabolism

[Leucine degradation, leucine => acetoacetate + acetyl-CoA (module M00036, partly present)]
(1) L-Leucine <=> 4-Methyl-2-oxopentanoate. L-Leucine + 2-Oxoglutarate <=> 4-Methyl-2-oxopentanoate + L-Glutamate (R01090, EC 2.6.1.42). Catalysed by branched-chain amino acid aminotransferase: Dtpsy_0201.
(2) 4-Methyl-2-oxopentanoate + Enzyme N6-(lipoyl)lysine => [Dihydrolipoyllysine-residue (2-methylpropanoyl)transferase] S-(3-methylbutanoyl)dihydrolipoyllysine. Reaction R07601 then R07602. No gene is listed for this step.
(3) [Dihydrolipoyllysine-residue (2-methylpropanoyl)transferase] S-(3-methylbutanoyl)dihydrolipoyllysine => 3-Methylbutanoyl-CoA + Enzyme N6-(dihydrolipoyl)lysine. Reaction R04097. No gene is listed for this step.
(4) Enzyme N6-(dihydrolipoyl)lysine => Enzyme N6-(lipoyl)lysine. Enzyme N6-(dihydrolipoyl)lysine + NAD+ <=> Enzyme N6-(lipoyl)lysine + NADH + H+ (R07618, EC 1.8.1.4). Catalysed by dihydrolipoyl dehydrogenase: Dtpsy_1629, Dtpsy_1659, Dtpsy_1904, Dtpsy_1140.
(5) From the product of step 3: 3-Methylbutanoyl-CoA => 3-Methylcrotonyl-CoA. 3-Methylbutanoyl-CoA + FAD <=> 3-Methylcrotonyl-CoA + FADH2 (R04095, EC 1.3.8.4, 1.3.8.7). Catalysed by acyl-CoA dehydrogenase: Dtpsy_0078, Dtpsy_0224, Dtpsy_1945, Dtpsy_0136; isovaleryl-CoA dehydrogenase: Dtpsy_3057.
(6) 3-Methylcrotonyl-CoA => 3-Methylglutaconyl-CoA. ATP + 3-Methylcrotonyl-CoA + HCO3- <=> ADP + Orthophosphate + 3-Methylglutaconyl-CoA (R04138, EC 6.4.1.4). Catalysed by 3-methylcrotonyl-CoA carboxylase alpha subunit: Dtpsy_3040; 3-methylcrotonyl-CoA carboxylase beta subunit: Dtpsy_3044.
(7) 3-Methylglutaconyl-CoA <=> (S)-3-Hydroxy-3-methylglutaryl-CoA. (S)-3-Hydroxy-3-methylglutaryl-CoA <=> 3-Methylglutaconyl-CoA + H2O (R02085, EC 4.2.1.18). Catalysed by methylglutaconyl-CoA hydratase: Dtpsy_3042.
(8) (S)-3-Hydroxy-3-methylglutaryl-CoA => Acetoacetate. (S)-3-Hydroxy-3-methylglutaryl-CoA <=> Acetyl-CoA + Acetoacetate (R01360, EC 4.1.3.4). Catalysed by hydroxymethylglutaryl-CoA lyase: Dtpsy_2358, Dtpsy_2490, Dtpsy_3038.

[Propanoyl-CoA metabolism, propanoyl-CoA => succinyl-CoA (module M00741, partly present)]
(1) Propanoyl-CoA => (S)-Methylmalonyl-CoA. ATP + Propanoyl-CoA + HCO3- <=> ADP + Orthophosphate + (S)-Methylmalonyl-CoA (R01859, EC 6.4.1.3). Catalysed by propionyl-CoA carboxylase alpha subunit: Dtpsy_1853; propionyl-CoA carboxylase beta subunit: Dtpsy_1851.
(2) (S)-Methylmalonyl-CoA <=> (R)-Methylmalonyl-CoA. Reaction R02765. No gene is listed for this step.
(3) (R)-Methylmalonyl-CoA <=> Succinyl-CoA (R00833, EC 5.4.99.2). Catalysed by methylmalonyl-CoA mutase: Dtpsy_1849.

[Further reactions]
(S)-2-Methylbutanoyl-CoA => 2-Methylbut-2-enoyl-CoA. (S)-2-Methylbutanoyl-CoA + Acceptor <=> 2-Methylbut-2-enoyl-CoA + Reduced acceptor (R03172, EC 1.3.8.1, 1.3.8.7). Catalysed by butyryl-CoA dehydrogenase: Dtpsy_3052; acyl-CoA dehydrogenase: Dtpsy_0078, Dtpsy_0224, Dtpsy_1945, Dtpsy_0136.
2-Methylbut-2-enoyl-CoA => (2S,3S)-3-Hydroxy-2-methylbutanoyl-CoA. (2S,3S)-3-Hydroxy-2-methylbutanoyl-CoA <=> 2-Methylbut-2-enoyl-CoA + H2O (R04204, EC 4.2.1.17). Catalysed by enoyl-CoA hydratase: Dtpsy_2933.
2-Methylacetoacetyl-CoA => Propanoyl-CoA + Acetyl-CoA. Propanoyl-CoA + Acetyl-CoA <=> CoA + 2-Methylacetoacetyl-CoA (R00927, EC 2.3.1.16). Catalysed by acetyl-CoA acyltransferase: Dtpsy_0574, Dtpsy_0122.
Acetyl-CoA <=> Acetoacetyl-CoA. 2 Acetyl-CoA <=> CoA + Acetoacetyl-CoA (R00238, EC 2.3.1.16, 2.3.1.9). Catalysed by acetyl-CoA C-acetyltransferase: Dtpsy_0032, Dtpsy_0142, Dtpsy_1682, Dtpsy_1734, Dtpsy_1542, Dtpsy_3054, Dtpsy_2019, Dtpsy_3019; acetyl-CoA acyltransferase: Dtpsy_0574, Dtpsy_0122.
2-Methylpropanoyl-CoA => 2-Methylprop-2-enoyl-CoA. 2-Methylpropanoyl-CoA + Acceptor <=> 2-Methylprop-2-enoyl-CoA + Reduced acceptor (R02661, EC 1.3.8.1, 1.3.8.7). Catalysed by butyryl-CoA dehydrogenase: Dtpsy_3052; acyl-CoA dehydrogenase: Dtpsy_0078, Dtpsy_0224, Dtpsy_1945, Dtpsy_0136.
2-Methylprop-2-enoyl-CoA => (S)-3-Hydroxyisobutyryl-CoA. 2-Methylprop-2-enoyl-CoA + H2O <=> (S)-3-Hydroxyisobutyryl-CoA (R04224, EC 4.2.1.17). Catalysed by enoyl-CoA hydratase: Dtpsy_2933.
(S)-3-Hydroxyisobutyrate <=> (S)-Methylmalonate semialdehyde. (S)-3-Hydroxyisobutyrate + NAD+ <=> (S)-Methylmalonate semialdehyde + NADH + H+ (R05066, EC 1.1.1.31). Catalysed by 3-hydroxyisobutyrate dehydrogenase: Dtpsy_0409, Dtpsy_1809.
(S)-Methylmalonate semialdehyde => Methylmalonate. (S)-Methylmalonate semialdehyde + NAD+ + H2O <=> Methylmalonate + NADH + H+ (R03869, EC 1.2.1.3). Catalysed by aldehyde dehydrogenase (NAD+): Dtpsy_1966.
Methylmalonate => (R)-Methylmalonyl-CoA. Methylmalonate + CoA + ATP <=> (R)-Methylmalonyl-CoA + AMP + Diphosphate (R03383, EC 6.2.1.-). Catalysed by malonyl-CoA/methylmalonyl-CoA synthetase: Dtpsy_0996.
3-Methylcrotonyl-CoA <=> 3-Hydroxyisovaleryl-CoA. 3-Hydroxyisovaleryl-CoA <=> 3-Methylcrotonyl-CoA + H2O (R04137, EC 4.2.1.17). Catalysed by enoyl-CoA hydratase: Dtpsy_2933.
Acetoacetate <=> Acetoacetyl-CoA. Succinyl-CoA + Acetoacetate <=> Succinate + Acetoacetyl-CoA (R00410, EC 2.8.3.5). Catalysed by 3-oxoacid CoA-transferase subunit A: Dtpsy_1762; 3-oxoacid CoA-transferase subunit B: Dtpsy_1763.
Acetoacetate => Acetoacetyl-CoA. ATP + Acetoacetate + CoA <=> AMP + Diphosphate + Acetoacetyl-CoA (R01357, EC 6.2.1.16). Catalysed by acetoacetyl-CoA synthetase: Dtpsy_0074.
L-Valine <=> 3-Methyl-2-oxobutanoic acid. L-Valine + 2-Oxoglutarate <=> 3-Methyl-2-oxobutanoic acid + L-Glutamate (R01214, EC 2.6.1.42). Catalysed by branched-chain amino acid aminotransferase: Dtpsy_0201.
2-Methyl-3-oxopropanoate => Propanoyl-CoA. 2-Methyl-3-oxopropanoate + CoA + NAD+ <=> Propanoyl-CoA + CO2 + NADH + H+ (R00922, EC 1.2.1.27). Catalysed by malonate-semialdehyde dehydrogenase (acetylating) / methylmalonate-semialdehyde dehydrogenase: Dtpsy_1813, Dtpsy_3456.
L-Isoleucine <=> (S)-3-Methyl-2-oxopentanoic acid. L-Isoleucine + 2-Oxoglutarate <=> (S)-3-Methyl-2-oxopentanoic acid + L-Glutamate (R02199, EC 2.6.1.42). Catalysed by branched-chain amino acid aminotransferase: Dtpsy_0201.
L-3-Aminoisobutanoate <=> (S)-Methylmalonate semialdehyde. L-Alanine + (S)-Methylmalonate semialdehyde <=> Pyruvate + L-3-Aminoisobutanoate (R04187, EC 2.6.1.18). Catalysed by beta-alanine--pyruvate transaminase: Dtpsy_3455.

[Compounds on the reference map, across all species]
Acetyl-CoA; Thiamin diphosphate; Succinyl-CoA; Propanoyl-CoA; L-Leucine; 3-Methyl-2-oxobutanoic acid; Acetoacetate; L-Valine; 4-Methyl-2-oxopentanoate; Acetoacetyl-CoA; 2-Methyl-3-oxopropanoate; (S)-3-Hydroxy-3-methylglutaryl-CoA; L-Isoleucine; 2-Methylpropanoyl-CoA; (S)-3-Methyl-2-oxopentanoic acid; (S)-Methylmalonyl-CoA; (R)-3-Amino-2-methylpropanoate; (R)-Methylmalonyl-CoA; Methylmalonate; 3-Methylbutanoyl-CoA; 3-Methylcrotonyl-CoA; 3-Methylglutaconyl-CoA; L-3-Aminoisobutanoate; 2-Methylacetoacetyl-CoA; 2-Methylbut-2-enoyl-CoA; 2-Methylprop-2-enoyl-CoA; (2S,3S)-3-Hydroxy-2-methylbutanoyl-CoA; Branched chain fatty acid; 3-Hydroxyisovaleryl-CoA; (S)-3-Hydroxyisobutyryl-CoA; (S)-3-Hydroxyisobutyrate; (S)-Methylmalonate semialdehyde; Enzyme N6-(lipoyl)lysine; Enzyme N6-(dihydrolipoyl)lysine; 3-Methyl-1-hydroxybutyl-ThPP; [Dihydrolipoyllysine-residue (2-methylpropanoyl)transferase] S-(3-methylbutanoyl)dihydrolipoyllysine; 2-Methyl-1-hydroxypropyl-ThPP; [Dihydrolipoyllysine-residue (2-methylpropanoyl)transferase] S-(2-methylpropanoyl)dihydrolipoyllysine; 2-Methyl-1-hydroxybutyl-ThPP; [Dihydrolipoyllysine-residue (2-methylpropanoyl)transferase] S-(2-methylbutanoyl)dihydrolipoyllysine; (S)-2-Methylbutanoyl-CoA; 3-Hydroxyisovalerate

[Related pathways]
Citrate cycle (TCA cycle); Pyrimidine metabolism; Valine, leucine and isoleucine biosynthesis; Propanoate metabolism; Terpenoid backbone biosynthesis
